Retinol metabolism - Ammodytes marinus (lesser sand-eel)
KEGG pathway ammm00830
Organism: Ammodytes marinus (lesser sand-eel)
Genes are placed on KEGG's reference pathway by orthology. The organism may not use every step.
Only part of this genome's gene assignments is listed here.
Class: Metabolism > Metabolism of cofactors and vitamins

[Reactions]
Retinal => Retinoate. Retinal + NAD+ + H2O <=> Retinoate + NADH + H+ (R02123, EC 1.2.1.36). Catalysed by retinal dehydrogenase: aldh1a3 (307252651), aldh1a2 (307267581).
Retinoate => all-trans-18-Hydroxyretinoic acid. Retinoate + [Reduced NADPH---hemoprotein reductase] + Oxygen <=> all-trans-18-Hydroxyretinoic acid + [Oxidized NADPH---hemoprotein reductase] + H2O (R08390, EC 1.14.14.-). Catalysed by cytochrome P450 family 26 subfamily C: cyp26c1 (307257468).
Retinoate => all-trans-4-Hydroxyretinoic acid. Retinoate + [Reduced NADPH---hemoprotein reductase] + Oxygen <=> all-trans-4-Hydroxyretinoic acid + [Oxidized NADPH---hemoprotein reductase] + H2O (R08392, EC 1.14.14.-). Catalysed by cytochrome P450 family 26 subfamily C: cyp26c1.
9-cis-Retinal => 9-cis-Retinoic acid. 9-cis-Retinal + NAD+ + H2O <=> 9-cis-Retinoic acid + NADH + H+ (R08385, EC 1.2.1.36). Catalysed by retinal dehydrogenase: aldh1a3, aldh1a2.
Retinol <=> Retinal. Retinol + NAD+ <=> Retinal + NADH + H+ (R02124, EC 1.1.1.105). Catalysed by dehydrogenase/reductase SDR family member 7C: dhrs7cb (307266767).
Retinyl ester => 11-cis-Retinol. Retinyl ester + H2O <=> 11-cis-Retinol + Fatty acid (R08388, EC 3.1.1.64). Catalysed by retinoid isomerohydrolase / lutein isomerase: LOC307254543 (307254543), rpe65a (307255812).
